# External stimuli response > symbiont > symbiosis signalling pathway > transcription factor (NIN)

Organism: Capsicum annuum
Source: MapMan bin assignment (PLAZA 5.0)

Genes assigned to this bin (6):
- CAN.G1426.3
- CAN.G1725.7
- CAN.G1771.3
- CAN.G311.124
- CAN.G322.7
- CAN.G792.32

Identifier: 26.10.1.8
Parent bin: External stimuli response > symbiont > symbiosis signalling pathway
